Organism: Petunia axillaris
Source: MapMan bin assignment (PLAZA 5.0)

Genes assigned to this bin (5):
Peaxi162Scf00175g00218, Peaxi162Scf00667g00615, Peaxi162Scf01312g00016, Peaxi162Scf00991g00212, Peaxi162Scf00539g00210

MapMan bin: RNA biosynthesis > transcriptional regulation > transcriptional repression > transcriptional co-repressor (AFP/NINJA)
Identifier: 15.5.51.3
Parent bin: RNA biosynthesis > transcriptional regulation > transcriptional repression
